KDO(2)-lipid A biosynthesis in Falsigemmobacter intermedius

Class: Glycolipid biosynthesis. Proteins placed by automatic annotation (unreviewed entries).

Other members. Genes: acpP (EP867_14235, A0A3S3Y920)
